One subsystem of 16bestgem Saccharina latissima FEMALE, a genome-scale metabolic model of Saccharina latissima: 3 reactions and 4 genes.

- β-nicotinate D-ribonucleotide + ATP + H+ → nicotinate adenine dinucleotide + diphosphate in the cytosol. nicotinate-nucleotide adenylyltransferase, encoded by (S_latissima_F_contig2738_8534_1) or (S_latissima_F_contig1467_3374_1) or (S_latissima_F_contig255_7989_1).
- ATP + nicotinate adenine dinucleotide + L-glutamine + H2O → H+ + L-glutamate + AMP + diphosphate + NAD+ in the cytosol. Deamido-NAD+:L-glutamine amido-ligase (AMP-forming), encoded by S_latissima_F_contig125_1905_1.
- ammonium + ATP + nicotinate adenine dinucleotide → H+ + AMP + diphosphate + NAD+ in the cytosol. NAD+ synthase, encoded by S_latissima_F_contig125_1905_1.

Genes: S_latissima_F_contig125_1905_1, S_latissima_F_contig2738_8534_1, S_latissima_F_contig1467_3374_1, S_latissima_F_contig255_7989_1

Subsystem: NAD salvage pathway II (PNC IV cycle)